Polypeptide chain elongation in Agitococcus lubricus

Class: Protein biosynthesis. Proteins placed by automatic annotation (unreviewed entries).

Other members. Genes: efp (C8N29_1015, A0A2T5J2V9)
